S-adenosyl-L-methionine biosynthesis in Geobacter argillaceus

Class: Amino-acid biosynthesis. Proteins placed by automatic annotation (unreviewed entries).

Sub-pathway: S-adenosyl-L-methionine from L-methionine
Step 1 of 1: methionine adenosyltransferase (EC 2.5.1.6). Genes: metK (JN12_01021, A0A562WQI1)
  L-methionine + ATP + H2O = S-adenosyl-L-methionine + phosphate + diphosphate [RHEA:21080]
